Organism: Helianthus annuus
Source: MapMan bin assignment (PLAZA 5.0)

Genes assigned to this bin (7):
HanXRQChr01g0019511, HanXRQChr02g0049911, HanXRQChr03g0061451, HanXRQChr05g0129471, HanXRQChr09g0238901, HanXRQChr11g0346211, HanXRQChr12g0380021

MapMan bin: Cellular respiration > glycolysis > methylglyoxal degradation > lactoyl-glutathione lyase (GLX1)
Identifier: 2.1.2.1
Parent bin: Cellular respiration > glycolysis > methylglyoxal degradation
